Organism: Youngiibacter fragilis 232.1. Proteins placed by automatic annotation (unreviewed entries).

Sub-pathway: isopentenyl diphosphate from 1-deoxy-D-xylulose 5-phosphate
Step 1 of 6: 1-deoxy-D-xylulose-5-phosphate reductoisomerase (EC 1.1.1.267). Genes: dxr (T472_0203285, V7I9M3)
  2-C-methyl-D-erythritol 4-phosphate + NADP(+) = 1-deoxy-D-xylulose 5-phosphate + NADPH + H(+) [RHEA:13717]
Step 2 of 6: 2-C-methyl-D-erythritol 4-phosphate cytidylyltransferase (EC 2.7.7.60). Genes: ispD (T472_0215560, V7I1H8)
  2-C-methyl-D-erythritol 4-phosphate + CTP + H(+) = 4-CDP-2-C-methyl-D-erythritol + diphosphate [RHEA:13429]
Step 3 of 6: 4-(cytidine 5'-diphospho)-2-C-methyl-D-erythritol kinase (EC 2.7.1.148). Genes: ispE (T472_0201290, V7IAT9)
  4-CDP-2-C-methyl-D-erythritol + ATP = 4-CDP-2-C-methyl-D-erythritol 2-phosphate + ADP + H(+) [RHEA:18437]
Step 4 of 6: 2-C-methyl-D-erythritol 2,4-cyclodiphosphate synthase (EC 4.6.1.12). Genes: ispF (T472_0213805, V7I4C4)
  4-CDP-2-C-methyl-D-erythritol 2-phosphate = 2-C-methyl-D-erythritol 2,4-cyclic diphosphate + CMP [RHEA:23864]
Step 5 of 6: (E)-4-hydroxy-3-methylbut-2-enyl-diphosphate synthase (flavodoxin) (EC 1.17.7.3). Genes: ispG (T472_0203275, V7I9J6)
  (2E)-4-hydroxy-3-methylbut-2-enyl diphosphate + oxidized [flavodoxin] + H2O + 2 H(+) = 2-C-methyl-D-erythritol 2,4-cyclic diphosphate + reduced [flavodoxin] [RHEA:43604]

Pathway: isopentenyl diphosphate biosynthesis via DXP pathway (isoprenoid biosynthesis) in Youngiibacter fragilis 232.1.
